Organism: Populus trichocarpa
Source: PlantGSEA

Genes (2):
- Potri.004G121200
- Potri.017G089600

Gene list: KEGG_UBIQUITIN_CONJUGATION_FACTOR_E4_B
ubiquitin conjugation factor E4 B
